L-threonine biosynthesis in Fodinibius salipaludis

Class: Amino-acid biosynthesis. Proteins placed by automatic annotation (unreviewed entries).

Sub-pathway: L-threonine from L-aspartate
Step 1 of 5: aspartate kinase (EC 2.7.2.4). Genes: CK503_14000 (A0A2A2G7B3)
  L-aspartate + ATP = 4-phospho-L-aspartate + ADP [RHEA:23776]
Step 1 of 5: aspartate kinase (EC 2.7.2.4); homoserine dehydrogenase (EC 1.1.1.3). Genes: CK503_10515 (A0A2A2G7I7), CK503_06760 (A0A2A2GCI1)
  L-aspartate + ATP = 4-phospho-L-aspartate + ADP [RHEA:23776]
  L-homoserine + NAD(+) = L-aspartate 4-semialdehyde + NADH + H(+) [RHEA:15757]
  L-homoserine + NADP(+) = L-aspartate 4-semialdehyde + NADPH + H(+) [RHEA:15761]
Step 4 of 5: homoserine kinase (EC 2.7.1.39). Genes: thrB (CK503_10510, A0A2A2G8U4)
  L-homoserine + ATP = O-phospho-L-homoserine + ADP + H(+) [RHEA:13985]
Step 5 of 5: threonine synthase (EC 4.2.3.1). Genes: CK503_10505 (A0A2A2G9P7)
  O-phospho-L-homoserine + H2O = L-threonine + phosphate [RHEA:10840]

Not placed at a step:
Other members. Genes: lysA (CK503_12890, A0A2A2G913)
